Ascorbate and aldarate metabolism - Edaphobacter paludis
KEGG pathway epl00053
Organism: Edaphobacter paludis (Prokaryotes > Bacteria > Acidobacteriota > Edaphobacter)
Projected from a reference pathway through KEGG orthologs, so not all of it need apply to this organism.
Only part of this genome's gene assignments is listed here.
Class: Metabolism > Carbohydrate metabolism

[Reactions]
  beta-D-Glucuronoside => D-Glucuronate. H2O + beta-D-Glucuronoside <=> D-Glucuronate + Alcohol (R01478, EC 3.2.1.31). Catalysed by beta-glucuronidase: P4G45_07505.
  2-Dehydro-3-deoxy-D-xylonate <=> 2,5-Dioxopentanoate. 2-Dehydro-3-deoxy-D-xylonate <=> 2,5-Dioxopentanoate + H2O (R09186, EC 4.2.1.141). Catalysed by 2-dehydro-3-deoxy-D-arabinonate dehydratase: P4G45_14990.
  3-Dehydro-L-gulonate <=> (4R,5S)-4,5,6-Trihydroxy-2,3-dioxohexanoate. 3-Dehydro-L-gulonate + NAD+ <=> (4R,5S)-4,5,6-Trihydroxy-2,3-dioxohexanoate + NADH + H+ (R02637, EC 1.1.1.130). Catalysed by 3-dehydro-L-gulonate 2-dehydrogenase: yiaK (P4G45_07295).
  3-Dehydro-L-gulonate <=> (4R,5S)-4,5,6-Trihydroxy-2,3-dioxohexanoate. 3-Dehydro-L-gulonate + NADP+ <=> (4R,5S)-4,5,6-Trihydroxy-2,3-dioxohexanoate + NADPH + H+ (R02639, EC 1.1.1.130). Catalysed by 3-dehydro-L-gulonate 2-dehydrogenase: yiaK.
